Organism: Pseudomonas fluorescens SBW25
Source: PFLU216595Cyc 22.5 (computationally predicted pathway/genome database)

Reactions in order:
1. D-glucopyranose 6-phosphate <=> β-D-fructofuranose 6-phosphate (EC 5.3.1.9)
   enzyme: glucose-6-phosphate isomerase, encoded by PFLU_RS25760
2. β-D-fructofuranose 6-phosphate + L-glutamine <=> D-glucosamine 6-phosphate + L-glutamate (EC 2.6.1.16)
   enzyme: glutamine--fructose-6-phosphate aminotransferase, encoded by glmS (PFLU_RS30100)
3. D-glucosamine 6-phosphate <=> D-glucosamine 1-phosphate (EC 5.4.2.10)
   enzyme: phosphoglucosamine mutase, encoded by PFLU_RS25845
4. D-glucosamine 1-phosphate + acetyl-CoA => H+ + N-acetyl-α-D-glucosamine 1-phosphate + coenzyme A (EC 2.3.1.157)
   enzyme: bifunctional N-acetylglucosamine-1-phosphate uridyltransferase/glucosamine-1-phosphate acetyltransferase, encoded by glmU (PFLU_RS30110)
5. H+ + N-acetyl-α-D-glucosamine 1-phosphate + UTP => UDP-N-acetyl-α-D-glucosamine + diphosphate (EC 2.7.7.23)
   enzyme: bifunctional N-acetylglucosamine-1-phosphate uridyltransferase/glucosamine-1-phosphate acetyltransferase, encoded by glmU (PFLU_RS30110)

Genes (4): PFLU_RS25760, glmS, PFLU_RS25845, glmU

Pathway name: UDP-N-acetyl-D-glucosamine biosynthesis I

Identifier: UDPNAGSYN-PWY
Synonyms: UDP-N-acetyl-D-glucosamine biosynthesis
Pathway class: UDP-N-acetyl-D-glucosamine Biosynthesis
Part of: O-antigen building blocks biosynthesis (E. coli)
Linked pathways: D-glucosamine 6-phosphate -> an [HPr protein]-Nπ-phospho-L-histidine [in] + D-glucosamine [out] => D-glucosamine 6-phosphate [in] + an [HPr]-L-histidine [in]
Evidence: computational
